Cationic antimicrobial peptide (CAMP) resistance - Pseudomonas quebecensis
KEGG pathway pqe01503
Organism: Pseudomonas quebecensis (Prokaryotes > Bacteria > other Gammaproteobacteria > Pseudomonas)
Projected from a reference pathway through KEGG orthologs, so not all of it need apply to this organism.
Only part of this genome's gene assignments is listed here.
Class: Human Diseases > Drug resistance: antimicrobial

Cationic antimicrobial peptides (CAMPs) play an important role in host defense against microbial infection and are key components of the innate immune response. These are found among all classes of life ranging from prokaryotes to humans. In addition to the natural peptides, thousands of synthetic variants have been produced. CAMPs weaken the integrity of the bacterial inner and outer membranes and subsequently kill bacterial cells. On the other hand, bacteria have developed a number of mechanisms against CAMPs. These resistance mechanisms include decreased affinity to CAMPs by substitution of anionic cell surface constituents with cationic molecules; biosynthesis and crosslinking of cell envelope components; external trapping mechanisms that bind or neutralize the CAMPs by direct secretion of proteins, or the release of CAMPs binding molecules from the host cell surface; membrane efflux pumps; and production of peptidases.

Interactions and regulation (reference wiring, genes placed by orthology):
  Key: -> activation, -| inhibition, => induced expression, =| repressed expression, --- binding, -+- dissociation, ..> indirect effect, -/- lost interaction, ... state change.
  lpxA -> KDO2-lipid A

Genes:
  lpxA (OSC50_18000): UDP-N-acetylglucosamine acyltransferase [K00677; EC 2.3.1.129]
  OSC50_06380: peptidylprolyl isomerase [K03767; EC 5.2.1.8]
  arnT (OSC50_08475): 4-amino-4-deoxy-L-arabinose transferase [K07264; EC 2.4.2.43]
  arnT (OSC50_11825): 4-amino-4-deoxy-L-arabinose transferase [K07264; EC 2.4.2.43]
  arnC (OSC50_11840): undecaprenyl-phosphate 4-deoxy-4-formamido-L-arabinose transferase [K10012; EC 2.4.2.53]
  arnE (OSC50_11820): undecaprenyl phosphate-alpha-L-ara4N flippase subunit ArnE [K12962]
  arnD (OSC50_11830): undecaprenyl phosphate-alpha-L-ara4FN deformylase [K13014; EC 3.5.1.-]
  mprF (OSC50_04045): phosphatidylglycerol lysyltransferase [K14205; EC 2.3.2.3]
